# Protein homeostasis > ubiquitin-proteasome system > 26S proteasome > 19S regulatory particle > non-ATPase components > regulatory component RPN2

Organism: Actinidia chinensis
Source: MapMan bin assignment (PLAZA 5.0)

Genes assigned to this bin (2):
- Actinidia39965
- Actinidia28518

Identifier: 19.2.5.2.2.2
Parent bin: Protein homeostasis > ubiquitin-proteasome system > 26S proteasome > 19S regulatory particle > non-ATPase components
